A KEGG organism pathway
Organism: Pseudomonas frederiksbergensis (Prokaryotes > Bacteria > other Gammaproteobacteria > Pseudomonas)
The steps and any description are KEGG's general ones. This genome's genes are matched to them by orthology.

Reaction sequence 1 (genes listed for only part of it):
1. Acetyl-CoA <=> Acetoacetyl-CoA. 2 Acetyl-CoA <=> CoA + Acetoacetyl-CoA (R00238, EC 2.3.1.9). Catalysed by acetyl-CoA C-acetyltransferase: PFAS1_00065, PFAS1_07855, PFAS1_20250, PFAS1_22485, PFAS1_25795, PFAS1_26250.
2. Acetoacetyl-CoA + Acetyl-CoA => (S)-3-Hydroxy-3-methylglutaryl-CoA. Reaction R01978. No gene is listed for this step.
3. (S)-3-Hydroxy-3-methylglutaryl-CoA => Acetoacetate + Acetyl-CoA. (S)-3-Hydroxy-3-methylglutaryl-CoA <=> Acetyl-CoA + Acetoacetate (R01360, EC 4.1.3.4). Catalysed by hydroxymethylglutaryl-CoA lyase: PFAS1_01895, PFAS1_18215.
4. Acetoacetate <=> (R)-3-Hydroxybutanoate. (R)-3-Hydroxybutanoate + NAD+ <=> Acetoacetate + NADH + H+ (R01361, EC 1.1.1.30). Catalysed by 3-hydroxybutyrate dehydrogenase: PFAS1_23890.
5. From the product of step 3: Acetoacetate => Acetone. Reaction R01366. No gene is listed for this step.

Further reactions:
* 4-Aminobutanoate <=> Succinate semialdehyde. 4-Aminobutanoate + 2-Oxoglutarate <=> Succinate semialdehyde + L-Glutamate (R01648, EC 2.6.1.19). Catalysed by 5-aminovalerate/4-aminobutyrate aminotransferase: PFAS1_10155.
* Succinate semialdehyde => Succinate. Succinate semialdehyde + NAD+ + H2O <=> Succinate + NADH + H+ (R00713, EC 1.2.1.16, 1.2.1.24). Catalysed by succinate-semialdehyde dehydrogenase / glutarate-semialdehyde dehydrogenase: PFAS1_10160, gabD (PFAS1_24470); succinate-semialdehyde dehydrogenase: PFAS1_24820.
* Succinate semialdehyde => Succinate. Succinate semialdehyde + NADP+ + H2O <=> Succinate + NADPH + H+ (R00714, EC 1.2.1.16, 1.2.1.79). Catalysed by succinate-semialdehyde dehydrogenase / glutarate-semialdehyde dehydrogenase: PFAS1_10160, gabD; succinate-semialdehyde dehydrogenase: PFAS1_24820.
* Acetoacetate <=> Acetoacetyl-CoA. Succinyl-CoA + Acetoacetate <=> Succinate + Acetoacetyl-CoA (R00410, EC 2.8.3.5). Catalysed by 3-oxoacid CoA-transferase subunit A: PFAS1_22495; 3-oxoacid CoA-transferase subunit B: PFAS1_22490.
* Acetoacetate => Acetoacetyl-CoA. ATP + Acetoacetate + CoA <=> AMP + Diphosphate + Acetoacetyl-CoA (R01357, EC 6.2.1.16). Catalysed by acetoacetyl-CoA synthetase: PFAS1_23885.
* Methyl acetate => Methanol. Methyl acetate + H2O <=> Acetate + Methanol (R10705, EC 3.1.1.114). Catalysed by methyl acetate hydrolase: PFAS1_24205.
* Succinate <=> Fumarate. Quinone + Succinate <=> Hydroquinone + Fumarate (R02164, EC 1.3.5.1). Catalysed by succinate dehydrogenase flavoprotein subunit: PFAS1_19570; succinate dehydrogenase iron-sulfur subunit: PFAS1_19575; succinate dehydrogenase cytochrome b subunit: PFAS1_19560; succinate dehydrogenase membrane anchor subunit: PFAS1_19565.
* Pyruvate => (S)-2-Acetolactate. (S)-2-Acetolactate + CO2 <=> 2 Pyruvate (R00226, EC 2.2.1.6). Catalysed by acetolactate synthase I/II/III large subunit: PFAS1_00320, PFAS1_05290, PFAS1_15850; acetolactate synthase I/III small subunit: PFAS1_15855.
* (R)-Acetoin <=> (R,R)-Butane-2,3-diol. (R,R)-Butane-2,3-diol + NAD+ <=> (R)-Acetoin + NADH + H+ (R02946, EC 1.1.1.4). Catalysed by (R,R)-butanediol dehydrogenase / meso-butanediol dehydrogenase / diacetyl reductase: PFAS1_24020.
* Diacetyl => (R)-Acetoin. (R)-Acetoin + NAD+ <=> Diacetyl + NADH + H+ (R02855, EC 1.1.1.303). Catalysed by (R,R)-butanediol dehydrogenase / meso-butanediol dehydrogenase / diacetyl reductase: PFAS1_24020.
* Butanal => Butanoyl-CoA. Butanal + CoA + NAD+ <=> Butanoyl-CoA + NADH + H+ (R01172, EC 1.2.1.10, 1.2.1.87). Catalysed by acetaldehyde/propanal dehydrogenase: PFAS1_28770.
* Butanoyl-CoA => Crotonoyl-CoA. Butanoyl-CoA + FAD <=> FADH2 + Crotonoyl-CoA (R01175, EC 1.3.8.1). Catalysed by butyryl-CoA dehydrogenase: PFAS1_25800.
* Crotonoyl-CoA <=> (S)-3-Hydroxybutanoyl-CoA. (S)-3-Hydroxybutanoyl-CoA <=> Crotonoyl-CoA + H2O (R03026, EC 4.2.1.17). Catalysed by enoyl-CoA hydratase: PFAS1_25805; 3-hydroxyacyl-CoA dehydrogenase / enoyl-CoA hydratase / 3-hydroxybutyryl-CoA epimerase: PFAS1_20255; 3-hydroxyacyl-CoA dehydrogenase / enoyl-CoA hydratase / 3-hydroxybutyryl-CoA epimerase / enoyl-CoA isomerase: PFAS1_20940.
* (S)-3-Hydroxybutanoyl-CoA <=> Acetoacetyl-CoA. (S)-3-Hydroxybutanoyl-CoA + NAD+ <=> Acetoacetyl-CoA + NADH + H+ (R01975, EC 1.1.1.35). Catalysed by 3-hydroxyacyl-CoA dehydrogenase / enoyl-CoA hydratase / 3-hydroxybutyryl-CoA epimerase: PFAS1_20255; 3-hydroxyacyl-CoA dehydrogenase / enoyl-CoA hydratase / 3-hydroxybutyryl-CoA epimerase / enoyl-CoA isomerase: PFAS1_20940.
* (S)-3-Hydroxybutanoyl-CoA <=> Acetoacetyl-CoA. (S)-3-Hydroxybutanoyl-CoA + NADP+ <=> Acetoacetyl-CoA + NADPH + H+ (R01976, EC 1.1.1.157). Catalysed by 3-hydroxybutyryl-CoA dehydrogenase: PFAS1_22300.
* (S)-3-Hydroxybutanoyl-CoA <=> (R)-3-Hydroxybutanoyl-CoA (R03276, EC 5.1.2.3). Catalysed by 3-hydroxyacyl-CoA dehydrogenase / enoyl-CoA hydratase / 3-hydroxybutyryl-CoA epimerase: PFAS1_20255; 3-hydroxyacyl-CoA dehydrogenase / enoyl-CoA hydratase / 3-hydroxybutyryl-CoA epimerase / enoyl-CoA isomerase: PFAS1_20940.
* (R)-3-Hydroxybutanoyl-CoA <=> Acetoacetyl-CoA. (R)-3-Hydroxybutanoyl-CoA + NADP+ <=> Acetoacetyl-CoA + NADPH + H+ (R01977, EC 1.1.1.36). Catalysed by acetoacetyl-CoA reductase: PFAS1_26245.
* (R)-3-Hydroxybutanoyl-CoA <=> Crotonoyl-CoA. (R)-3-Hydroxybutanoyl-CoA <=> Crotonoyl-CoA + H2O (R03027, EC 4.2.1.55). Catalysed by 3-hydroxybutyryl-CoA dehydratase: PFAS1_04710.
* (R)-3-Hydroxybutanoyl-CoA <=> Poly-beta-hydroxybutyrate. n (R)-3-Hydroxybutanoyl-CoA <=> Poly-beta-hydroxybutyrate + n CoA (R04254, EC 2.3.1.304). Catalysed by poly[(R)-3-hydroxyalkanoate] polymerase subunit PhaC: PFAS1_09190, PFAS1_09200, PFAS1_26255.
* 2-Hydroxyglutarate <=> 2-Hydroxyglutaryl-CoA. Acetyl-CoA + 2-Hydroxyglutarate <=> Acetate + 2-Hydroxyglutaryl-CoA (R04000, EC 2.8.3.12). Catalysed by glutaconate CoA-transferase, subunit A: PFAS1_18010; glutaconate CoA-transferase, subunit B: PFAS1_18015.
* Succinyl-CoA <=> Succinate. Succinyl-CoA + Acetate <=> Acetyl-CoA + Succinate (R10343, EC 2.8.3.18). Catalysed by succinyl-CoA:acetate CoA-transferase: PFAS1_10445.
* meso-2,3-Butanediol <=> (S)-Acetoin. meso-2,3-Butanediol + NAD+ <=> (S)-Acetoin + NADH + H+ (R10504, EC 1.1.1.-). Catalysed by (R,R)-butanediol dehydrogenase / meso-butanediol dehydrogenase / diacetyl reductase: PFAS1_24020.

Name of this pathway: Butanoate metabolism - Pseudomonas frederiksbergensis
KEGG pathway pfk00650
Class: Metabolism > Carbohydrate metabolism
